# Prostate cancer - Rhinopithecus roxellana (golden snub-nosed monkey)
KEGG pathway rro05215
Organism: Rhinopithecus roxellana (golden snub-nosed monkey) (Eukaryotes > Animals > Mammals > Primates)
Projected from a reference pathway through KEGG orthologs, so not all of it need apply to this organism.
Class: Human Diseases > Cancer: specific types

## Interactions and regulation (reference wiring, genes placed by orthology)
  GSTP1/104680184 [GSTP]/104682897 [GSTP] has lost its interaction with 2-Amino-1-methyl-6-phenylimidazo[4,5-b]pyridine.
  CDKN1B has lost its interaction with the complex of CDK2 + CCNE1/CCNE2.
  The complex of CDK2 + CCNE1/CCNE2 phosphorylates RB1.
  PTEN has lost its interaction with Phosphatidylinositol-3,4,5-trisphosphate.
  NKX3-1 has lost its interaction with AKT3 group (AKT3, AKT1, AKT2, 115893905 [AKT]).
  AKT3 group activates MDM2, CHUK/IKBKB/IKBKG and MTOR by phosphorylation.
  AKT3 group inhibits CASP9, BAD, FOXO1, CDKN1A, CDKN1B and GSK3B by phosphorylation.
  CHUK/IKBKB/IKBKG phosphorylates NFKBIA.
  MDM2 inhibits TP53.
  GSK3B inhibits ATF4 group (ATF4, CREB1, CREB5, CREB3L2, CREB3L4, CREB3L3, CREB3L1, CREB3) and CTNNB1 by phosphorylation.
  ATF4 group inhibits CREBBP/EP300.
  CREBBP/EP300 has lost its interaction with TP53.
  CTNNB1 inhibits CREBBP/EP300.
  CTNNB1 activates TCF7 group (TCF7, TCF7L1, TCF7L2, LEF1).
  TCF7 group induces expression of CCND1.
  E2F1/E2F2/E2F3 dissociates from RB1.
  EGF group (EGF, PDGFA, PDGFB, INS, PDGFD, PDGFC, IGF1, TGFA) activates EGFR group (EGFR, FGFR1, PDGFRA, ERBB2, INSRR, IGF1R, PDGFRB, FGFR2).
  EGFR group activates PIK3CD group (PIK3CD, PIK3CB, PIK3CA, PIK3R3, PIK3R1, PIK3R2) and GRB2.
  PIK3CD group activates PDPK1/104661825 [PDPK1] and AKT3 group via Phosphatidylinositol-3,4,5-trisphosphate.
  PDPK1/104661825 [PDPK1] activates AKT3 group by phosphorylation.
  GRB2 activates SOS1/SOS2.
  SOS1/SOS2 activates HRAS/KRAS/NRAS.
  HRAS/KRAS/NRAS activates BRAF/RAF1/ARAF.
  BRAF/RAF1/ARAF activates MAP2K1/MAP2K2 by phosphorylation.
  MAP2K1/MAP2K2 activates MAPK1/MAPK3 by phosphorylation.
  MAPK1/MAPK3 acts indirectly on AR.
  AR induces expression of 104667244 [KLK3].
  NFKB1/RELA dissociates from NFKBIA.
  NFKB1/RELA induces expression of BCL2.
  Dihydrotestosterone activates the complex of AR + HSP90AA1 group (HSP90AA1, HSP90AB1, HSP90B1, 104682584 [HSP90A], 104667809 [HSP90B]).
  The complex of AR + HSP90AA1 group activates AR.
  Testosterone activates the complex of AR + HSP90AA1 group.
  Progesterone/Flutamide/Estradiol-17beta activates the complex of AR + HSP90AA1 group.

## Genes
  PIK3CD (104663050): phosphatidylinositol 4,5-bisphosphate 3-kinase catalytic subunit delta isoform isoform X1 [K00922; EC 2.7.1.153]
  PIK3CB (104665061): phosphatidylinositol 4,5-bisphosphate 3-kinase catalytic subunit beta isoform isoform X1 [K00922; EC 2.7.1.153]
  PIK3CA (104670605): phosphatidylinositol 4,5-bisphosphate 3-kinase catalytic subunit alpha isoform [K00922; EC 2.7.1.153]
  PTEN (104675158): phosphatidylinositol 3,4,5-trisphosphate 3-phosphatase and dual-specificity protein phosphatase PTEN isoform X1 [K01110; EC 3.1.3.16, 3.1.3.48, 3.1.3.67]
  PLAT (104668281): tissue-type plasminogen activator [K01343; EC 3.4.21.68]
  PLAU (104669975): urokinase-type plasminogen activator isoform X1 [K01348; EC 3.4.21.73]
  104667244: prostate-specific antigen isoform X2 [K01351; EC 3.4.21.77]
  MMP3 (104674668): stromelysin-1 [K01394; EC 3.4.24.17]
  CTNNB1 (104670934): catenin beta-1 [K02105]
  BAD (104673141): bcl2-associated agonist of cell death [K02158]
  BCL2 (104682248): apoptosis regulator Bcl-2 isoform X1 [K02161]
  CDK2 (104673700): cyclin-dependent kinase 2 [K02206; EC 2.7.11.22]
  NFKB1 (104662315): nuclear factor NF-kappa-B p105 subunit isoform X1 [K02580]
  TCF7 (104659811): transcription factor 7 isoform X9 [K02620]
  PIK3R3 (104662124): phosphatidylinositol 3-kinase regulatory subunit gamma [K02649]
  PIK3R1 (104675620): phosphatidylinositol 3-kinase regulatory subunit alpha isoform X1 [K02649]
  PIK3R2 (104680672): phosphatidylinositol 3-kinase regulatory subunit beta [K02649]
  HRAS (104654600): GTPase HRas isoform X1 [K02833]
  GSK3B (104680990): glycogen synthase kinase-3 beta isoform X1 [K03083; EC 2.7.11.26]
  SOS1 (104663024): son of sevenless homolog 1 isoform X1 [K03099]
  SOS2 (104682751): son of sevenless homolog 2 isoform X1 [K03099]
  HSP90AA1 (104654438): heat shock protein HSP 90-alpha [K04079]
  HSP90AB1 (104667373): heat shock protein HSP 90-beta [K04079]
  104682584: LOW QUALITY PROTEIN: heat shock protein HSP 90-alpha-like [K04079]
  EGF (104682421): pro-epidermal growth factor isoform X1 [K04357]
  PDGFA (104664975): platelet-derived growth factor subunit A isoform X1 [K04359]
  EGFR (104675886): LOW QUALITY PROTEIN: epidermal growth factor receptor [K04361; EC 2.7.10.1]
  FGFR1 (104679640): fibroblast growth factor receptor 1 isoform X2 [K04362; EC 2.7.10.1]
  PDGFRA (104658857): platelet-derived growth factor receptor alpha isoform X1 [K04363; EC 2.7.10.1]
  GRB2 (104681311): growth factor receptor-bound protein 2 [K04364]
  BRAF (104659700): serine/threonine-protein kinase B-raf isoform X2 [K04365; EC 2.7.11.1]
  RAF1 (104673299): RAF proto-oncogene serine/threonine-protein kinase isoform X2 [K04366; EC 2.7.11.1]
  MAP2K1 (104662575): dual specificity mitogen-activated protein kinase kinase 1 [K04368; EC 2.7.12.2]
  MAP2K2 (104665487): dual specificity mitogen-activated protein kinase kinase 2 [K04369; EC 2.7.12.2]
  MAPK1 (104676897): mitogen-activated protein kinase 1 [K04371; EC 2.7.11.24]
  MAPK3 (104681150): LOW QUALITY PROTEIN: mitogen-activated protein kinase 3 [K04371; EC 2.7.11.24]
  ATF4 (104682563): cyclic AMP-dependent transcription factor ATF-4 [K04374]
  IL1R2 (104680312): interleukin-1 receptor type 2 isoform X2 [K04387]
  CASP9 (104677696): caspase-9 isoform X1 [K04399; EC 3.4.22.62]
  TP53 (104661662): cellular tumor antigen p53 [K04451]
  AKT3 (104654186): RAC-gamma serine/threonine-protein kinase isoform X1 [K04456; EC 2.7.11.1]
  AKT1 (104673041): RAC-alpha serine/threonine-protein kinase [K04456; EC 2.7.11.1]
  AKT2 (104676121): RAC-beta serine/threonine-protein kinase isoform X1 [K04456; EC 2.7.11.1]
  115893905: RAC-gamma serine/threonine-protein kinase isoform X1 [K04456; EC 2.7.11.1]
  CHUK (104656469): inhibitor of nuclear factor kappa-B kinase subunit alpha isoform X1 [K04467; EC 2.7.11.10]
  TCF7L1 (104659731): transcription factor 7-like 1 isoform X2 [K04490]
  TCF7L2 (104664436): transcription factor 7-like 2 isoform X1 [K04491]
  LEF1 (104670045): lymphoid enhancer-binding factor 1 isoform X1 [K04492]
  CREBBP (104672289): CREB-binding protein isoform X1 [K04498; EC 2.3.1.48]
  EP300 (104673260): histone acetyltransferase p300 [K04498; EC 2.3.1.48]
  CCND1 (104677168): G1/S-specific cyclin-D1 [K04503]
  INS (104677102): insulin [K04526]
  GRM1 (104653776): metabotropic glutamate receptor 1 [K04603]
  GRM5 (104657433): metabotropic glutamate receptor 5 isoform X2 [K04604]
  NFKBIA (104679802): NF-kappa-B inhibitor alpha [K04734]
  RELA (104664815): transcription factor p65 [K04735]
  ERBB2 (104674848): receptor tyrosine-protein kinase erbB-2 [K05083; EC 2.7.10.1]
  INSRR (104676440): insulin receptor-related protein [K05086; EC 2.7.10.1]
  IGF1R (104677192): insulin-like growth factor 1 receptor isoform X1 [K05087; EC 2.7.10.1]
  PDGFRB (104670408): platelet-derived growth factor receptor beta [K05089; EC 2.7.10.1]
  FGFR2 (104675847): fibroblast growth factor receptor 2 isoform X3 [K05093; EC 2.7.10.1]
  PDGFD (104655283): platelet-derived growth factor D isoform X1 [K05450]
  PDGFC (104658109): platelet-derived growth factor C isoform X1 [K05450]
  IGF1 (104657459): insulin-like growth factor I isoform X1 [K05459]
  CREB1 (104680220): cyclic AMP-responsive element-binding protein 1 isoform X1 [K05870]
  104661825: LOW QUALITY PROTEIN: 3-phosphoinositide-dependent protein kinase 1 [K06276; EC 2.7.11.1]
  PDPK1 (104682713): 3-phosphoinositide-dependent protein kinase 1 [K06276; EC 2.7.11.1]
  RB1 (104662760): retinoblastoma-associated protein [K06618]
  E2F3 (104654803): transcription factor E2F3 isoform X1 [K06620]
  CDKN1B (104668343): cyclin-dependent kinase inhibitor 1B isoform X1 [K06624]
  CDKN1A (104682880): cyclin-dependent kinase inhibitor 1 [K06625]
  CCNE1 (104656155): G1/S-specific cyclin-E1 isoform X1 [K06626]
  CCNE2 (104660331): G1/S-specific cyclin-E2 isoform X2 [K06626]
  MDM2 (104658667): E3 ubiquitin-protein ligase Mdm2 isoform X1 [K06643; EC 2.3.2.27]
  FOXO1 (104671116): forkhead box protein O1 isoform X2 [K07201]
  MTOR (104654362): serine/threonine-protein kinase mTOR isoform X1 [K07203; EC 2.7.11.1]
  IKBKB (104666046): inhibitor of nuclear factor kappa-B kinase subunit beta isoform X2 [K07209; EC 2.7.11.10]
  IKBKG (104667046): NF-kappa-B essential modulator isoform X1 [K07210]
  KRAS (104670041): GTPase KRas isoform X1 [K07827]
  NRAS (104669078): GTPase NRas [K07828]
  AR (104668178): androgen receptor [K08557]
  TGFA (104661322): protransforming growth factor alpha isoform X1 [K08774]
  ARAF (104664593): serine/threonine-protein kinase A-Raf [K08845; EC 2.7.11.1]
  CREB5 (104681895): cyclic AMP-responsive element-binding protein 5 isoform X1 [K09047]
  CREB3L2 (104656623): cyclic AMP-responsive element-binding protein 3-like protein 2 [K09048]
  CREB3L4 (104663511): cyclic AMP-responsive element-binding protein 3-like protein 4 [K09048]
  CREB3L3 (104665486): cyclic AMP-responsive element-binding protein 3-like protein 3 isoform X1 [K09048]
  CREB3L1 (104668385): cyclic AMP-responsive element-binding protein 3-like protein 1 [K09048]
  CREB3 (104672444): cyclic AMP-responsive element-binding protein 3 [K09048]
  ZEB1 (104657268): zinc finger E-box-binding homeobox 1 isoform X3 [K09299]
  NKX3-1 (104657287): homeobox protein Nkx-3.1 [K09348]
  E2F2 (104656129): LOW QUALITY PROTEIN: transcription factor E2F2 [K09389]
  ERG (104666607): transcriptional regulator ERG isoform X2 [K09435]
  HSP90B1 (104657467): endoplasmin [K09487]
  104667809: heat shock protein 90kDa beta [K09487]
  TMPRSS2 (104655126): transmembrane protease serine 2 isoform X1 [K09633; EC 3.4.21.122]
  SRD5A2 (104669588): 3-oxo-5-alpha-steroid 4-dehydrogenase 2 [K12344; EC 1.3.1.22]
  FOLR2 (104665153): folate receptor beta isoform X1 [K13649]
  FOLR1 (104665154): folate receptor alpha [K13649]
  104665155: folate receptor gamma isoform X1 [K13649]
  FOLH1B (104678909): putative N-acetylated-alpha-linked acidic dipeptidase isoform X1 [K14592; EC 3.4.17.21]
  SLC19A1 (104667608): reduced folate transporter [K14609]
  SLC46A1 (104669366): proton-coupled folate transporter isoform X1 [K14613]
  ETV5 (104672749): ETS translocation variant 5 [K15593]
  SPINT1 (104682140): Kunitz-type protease inhibitor 1 [K15619]
  PDGFB (104682558): platelet-derived growth factor subunit B isoform X1 [K17386]
  E2F1 (104660298): transcription factor E2F1 [K17454]
  GSTP1 (104664729): glutathione S-transferase P [K23790; EC 2.5.1.18]
  104680184: glutathione S-transferase P [K23790; EC 2.5.1.18]
  104682897: glutathione S-transferase P [K23790; EC 2.5.1.18]
